UDP-N-acetyl-alpha-D-glucosamine biosynthesis in Pradoshia eiseniae

Class: Nucleotide-sugar biosynthesis. Proteins placed by automatic annotation (unreviewed entries).

Sub-pathway: UDP-N-acetyl-alpha-D-glucosamine from N-acetyl-alpha-D-glucosamine 1-phosphate
Step 1 of 1: UDP-N-acetylglucosamine diphosphorylase (EC 2.7.7.23); glucosamine-1-phosphate N-acetyltransferase (EC 2.3.1.157). Genes: glmU (CYL18_16985, A0A2S7MVW2)
  N-acetyl-alpha-D-glucosamine 1-phosphate + UTP + H(+) = UDP-N-acetyl-alpha-D-glucosamine + diphosphate [RHEA:13509]
  alpha-D-glucosamine 1-phosphate + acetyl-CoA = N-acetyl-alpha-D-glucosamine 1-phosphate + CoA + H(+) [RHEA:13725]
